A KEGG organism pathway
Organism: Bacillus paramobilis (Prokaryotes > Bacteria > Bacilli > Bacillus)
Projected from a reference pathway through KEGG orthologs, so not all of it need apply to this organism.
Only part of this genome's gene assignments is listed here.

[Genes]
* pfkA (AABL52_04540): 6-phosphofructokinase 1 [K00850; EC 2.7.1.11]
* pnp (AABL52_08465): polyribonucleotide nucleotidyltransferase [K00962; EC 2.7.7.8]
* eno (AABL52_01905): enolase 1/2/3 [K01689; EC 4.2.1.11]
* rho (AABL52_00870): transcription termination factor Rho [K03628]
* hfq (AABL52_08975): host factor-I protein [K03666]
* hfq (AABL52_18755): host factor-I protein [K03666]
* dnaK (AABL52_05880): molecular chaperone DnaK [K04043]
* groL (AABL52_25545): chaperonin GroEL [K04077; EC 5.6.1.7]
* dbpA (AABL52_00245): ATP-dependent RNA helicase DbpA [K05592; EC 5.6.2.7]
* rnr (AABL52_01935): ribonuclease R [K12573; EC 3.1.13.1]
* rny (AABL52_08610): ribonucrease Y [K18682; EC 3.1.-.-]

This pathway is RNA degradation - Bacillus paramobilis.
KEGG pathway bpam03018
Class: Genetic Information Processing > Folding, sorting and degradation

The correct processing, quality control and turnover of cellular RNA molecules are critical to many aspects in the expression of genetic information. In eukaryotes, two major pathways of mRNA decay exist and both pathways are initiated by poly(A) shortening of the mRNA. In the 5' to 3' pathway, this is followed by decapping which then permits the 5' to 3' exonucleolytic degradation of transcripts. In the 3' to 5' pathway, the exosome, a large multisubunit complex, plays a key role. The exosome exists in archaeal cells, too. In bacteria, endoribonuclease E, a key enzyme involved in RNA decay and processing, organizes a protein complex called degradosome. RNase E or R interacts with the phosphate-dependent exoribonuclease polynucleotide phosphorylase, DEAD-box helicases, and additional factors in the RNA-degrading complex.
